MapMan bin: Protein translocation > mitochondrion > outer mitochondrion membrane TOM translocation system > regulatory component Tom5
Species: Spirodela polyrhiza
Database: MapMan bin assignment (MapMan store resource 545)
Identifier: 23.2.1.5
Parent bin: Protein translocation > mitochondrion > outer mitochondrion membrane TOM translocation system

Genes assigned to this bin (1):
- spipo24g0011000
